One subsystem of Lelliottia_amnigena_S18_bc18__testmultiplegenomes_RAST_fbamodel_SEED_model (TheMEMOLab/SalmonMicrobialGenomeAtlas_SMGA), a genome-scale metabolic model of Lelliottia amnigena: 10 reactions and 28 genes.
The model file names no subsystems; reactions are grouped by the subsystem or pathway that their identifiers have in BiGG, VMH, KEGG or MetaCyc, so a group may be only a fragment of its pathway.

1. isocitrate glyoxylate lyase succinate forming, EC 4.1.3.1
   Isocitrate -> Succinate + Glyoxalate  (cytosol_0)
   Genes: Lelliottia_amnigena_S18_bc18__testmultiplegenomes.RAST.CDS.3111 or Lelliottia_amnigena_S18_bc18__testmultiplegenomes.RAST.CDS.3110

2. Glycolate:NAD+ oxidoreductase, EC 1.1.1.26, 1.1.1.29, 1.1.99.14
   NADH + Glyoxalate + H+ -> NAD + Glycolate  (cytosol_0)
   Genes: Lelliottia_amnigena_S18_bc18__testmultiplegenomes.RAST.CDS.4556

3. 4 hydroxy 2 oxoglutarate glyoxylate lyase pyruvate forming, EC 4.1.3.16, 4.1.3.42
   4-Hydroxy-2-oxoglutarate <-> Pyruvate + Glyoxalate  (cytosol_0)
   Genes: Lelliottia_amnigena_S18_bc18__testmultiplegenomes.RAST.CDS.664 and Lelliottia_amnigena_S18_bc18__testmultiplegenomes.RAST.CDS.664

4. hydrogen-peroxide:hydrogen-peroxide oxidoreductase, EC 1.11.1.21, 1.11.1.6
   2 H2O + O2 -> 2 H2O2  (cytosol_0)
   Genes: Lelliottia_amnigena_S18_bc18__testmultiplegenomes.RAST.CDS.2693 or Lelliottia_amnigena_S18_bc18__testmultiplegenomes.RAST.CDS.4761

5. Glycerate NAD plus oxidoreductase, EC 1.1.1.60
   NAD + Glycerate <-> NADH + H+ + Tartronate semialdehyde  (cytosol_0)
   Genes: Lelliottia_amnigena_S18_bc18__testmultiplegenomes.RAST.CDS.2154

6. Glycerate NADP plus oxidoreductase, EC 1.1.1.60
   NADP + Glycerate <-> NADPH + H+ + Tartronate semialdehyde  (cytosol_0)
   Genes: Lelliottia_amnigena_S18_bc18__testmultiplegenomes.RAST.CDS.2154

7. glycolaldehyde:NAD+ oxidoreductase, EC 1.2.1.21
   H2O + NAD + Glycolaldehyde -> NADH + 2 H+ + Glycolate  (cytosol_0)
   Genes: Lelliottia_amnigena_S18_bc18__testmultiplegenomes.RAST.CDS.5219

8. 10-Formyltetrahydrofolate amidohydrolase, EC 3.5.1.10
   H2O + 10-Formyltetrahydrofolate -> Formate + H+ + Tetrahydrofolate  (cytosol_0)
   Genes: Lelliottia_amnigena_S18_bc18__testmultiplegenomes.RAST.CDS.487 or Lelliottia_amnigena_S18_bc18__testmultiplegenomes.RAST.CDS.488 or Lelliottia_amnigena_S18_bc18__testmultiplegenomes.RAST.CDS.486

9. Formate:NAD+ oxidoreductase, EC 1.17.1.9, 1.2.1.2
   NAD + Formate -> NADH + CO2  (cytosol_0)
   Genes: (Lelliottia_amnigena_S18_bc18__testmultiplegenomes.RAST.CDS.4836 or Lelliottia_amnigena_S18_bc18__testmultiplegenomes.RAST.CDS.101) or Lelliottia_amnigena_S18_bc18__testmultiplegenomes.RAST.CDS.2758 or (Lelliottia_amnigena_S18_bc18__testmultiplegenomes.RAST.CDS.104 or Lelliottia_amnigena_S18_bc18__testmultiplegenomes.RAST.CDS.103 or Lelliottia_amnigena_S18_bc18__testmultiplegenomes.RAST.CDS.105) or (Lelliottia_amnigena_S18_bc18__testmultiplegenomes.RAST.CDS.552 or Lelliottia_amnigena_S18_bc18__testmultiplegenomes.RAST.CDS.553 or Lelliottia_amnigena_S18_bc18__testmultiplegenomes.RAST.CDS.554) or (Lelliottia_amnigena_S18_bc18__testmultiplegenomes.RAST.CDS.4834 or Lelliottia_amnigena_S18_bc18__testmultiplegenomes.RAST.CDS.4833 or Lelliottia_amnigena_S18_bc18__testmultiplegenomes.RAST.CDS.2756 or Lelliottia_amnigena_S18_bc18__testmultiplegenomes.RAST.CDS.2755) or (Lelliottia_amnigena_S18_bc18__testmultiplegenomes.RAST.CDS.4835 or Lelliottia_amnigena_S18_bc18__testmultiplegenomes.RAST.CDS.102) or Lelliottia_amnigena_S18_bc18__testmultiplegenomes.RAST.CDS.2757

10. 2-Phosphoglycolate phosphohydrolase, EC 3.1.3.18
   H2O + 2-Phosphoglycolate -> Phosphate + Glycolate  (cytosol_0)
   Genes: Lelliottia_amnigena_S18_bc18__testmultiplegenomes.RAST.CDS.2409

Subsystem: Glyoxylate and dicarboxylate metabolism